AGORA2 Escherichia coli ERR2221112: Tyrosine metabolism
Organism: Escherichia coli ERR2221112
13 reactions and 12 genes.

1. 3-Hydroxyphenylacetate,NADH:oxygen oxidoreductase (3-hydroxylating), EC 1.14.13.3
   3-Hydroxyphenylacetate + proton + Nicotinamide adenine dinucleotide - reduced + O2 -> (3,4-dihydroxyphenyl)acetate + Water + Nicotinamide adenine dinucleotide  (cytosol)
   Genes: ERR2221112.contigs.RAST.CDS.4099

2. 3,4-dihydroxyphenylacetate 2,3-dioxygenase, EC 1.13.11.15
   (3,4-dihydroxyphenyl)acetate + O2 -> 5-Carboxymethyl-2-hydroxymuconate semialdehyde + proton  (cytosol)
   Genes: ERR2221112.contigs.RAST.CDS.921

3. 4 carboxy 2 hydroxymuconate 6 semialdehyde dehydrogenase, EC 1.1.1.312
   5-Carboxymethyl-2-hydroxymuconate semialdehyde + Water + Nicotinamide adenine dinucleotide -> 5-Carboxymethyl-2-hydroxymuconate + 2 proton + Nicotinamide adenine dinucleotide - reduced  (cytosol)
   Genes: ERR2221112.contigs.RAST.CDS.920

4. 5 carboxymethyl 2 hydroxymuconate delta isomerase, EC 5.3.3.10
   5-Carboxymethyl-2-hydroxymuconate <-> 5-Carboxy-2-oxohept-3-enedioate  (cytosol)
   Genes: ERR2221112.contigs.RAST.CDS.922

5. 5 carboxy 2 oxohept 3 enedioate decarboxylation, EC 4.1.1.68
   5-Carboxy-2-oxohept-3-enedioate + proton -> 2-Hydroxyhepta-2-4-dienedioate + Carbon dioxide  (cytosol)
   Genes: ERR2221112.contigs.RAST.CDS.919

6. 2-hydroxyhepta-2,4-diene-1,7-dioate isomerase, EC 4.1.1.68
   2-Hydroxyhepta-2-4-dienedioate <-> 2-Oxohept-3-ene-1,7-dioate  (cytosol)
   Genes: ERR2221112.contigs.RAST.CDS.919

7. 2-oxo-hept-3-ene-1,7-dioate hydratase, EC 4.2.1.-
   2-Oxohept-3-ene-1,7-dioate + Water -> 2,4-Dihydroxyhept-2-enedioate  (cytosol)
   Genes: ERR2221112.contigs.RAST.CDS.923

8. 2,4-dihydroxyhept-2-ene-1,7-dioic acid aldolase, EC 4.1.2.52
   2,4-Dihydroxyhept-2-enedioate -> Pyruvate + Succinic semialdehyde  (cytosol)
   Genes: ERR2221112.contigs.RAST.CDS.924

9. 4-hydroxyphenylacetate,nadh[c]:oxygen oxidoreductase (3-hydroxylating), EC 1.14.13.3
   4-hydroxyphenylacetate + proton + Nicotinamide adenine dinucleotide - reduced + O2 -> (3,4-dihydroxyphenyl)acetate + Water + Nicotinamide adenine dinucleotide  (cytosol)
   Genes: ERR2221112.contigs.RAST.CDS.4099

10. prephenate dehydrogenase, EC 1.3.1.12
   Nicotinamide adenine dinucleotide + Prephenate -> 3-(4-hydroxyphenyl)pyruvate + Carbon dioxide + Nicotinamide adenine dinucleotide - reduced  (cytosol)
   Genes: ERR2221112.contigs.RAST.CDS.2703

11. Tyrosine Transaminase, EC 2.6.1.1, 2.6.1.5, 2.6.1.57, 2.6.1.9
   2-Oxoglutarate + L-tyrosine <-> 3-(4-hydroxyphenyl)pyruvate + L-glutamate  (cytosol)
   Genes: ERR2221112.contigs.RAST.CDS.1523 or ERR2221112.contigs.RAST.CDS.88 or (ERR2221112.contigs.RAST.CDS.4227 and unknown gene)

12. PrephenateNADP+ oxidoreductase(decarboxylating), EC 1.3.1.13
   Nicotinamide adenine dinucleotide phosphate + Prephenate -> 3-(4-hydroxyphenyl)pyruvate + Carbon dioxide + Nicotinamide adenine dinucleotide phosphate - reduced  (cytosol)
   Genes: ERR2221112.contigs.RAST.CDS.2703

13. Tyramine:Oxygen Oxidoreductase (Deaminating) (Flavin-Containing) (Cytosol), EC 1.4.3.21, 1.4.3.4, 1.4.9.2, 1.4.99.4
   Water + O2 + Tyramine -> (4-hydroxyphenyl)acetaldehyde + Hydrogen peroxide + Ammonium  (cytosol)
   Genes: ERR2221112.contigs.RAST.CDS.2118

Genes: ERR2221112.contigs.RAST.CDS.4099, ERR2221112.contigs.RAST.CDS.920, ERR2221112.contigs.RAST.CDS.919, ERR2221112.contigs.RAST.CDS.922, ERR2221112.contigs.RAST.CDS.924, ERR2221112.contigs.RAST.CDS.921, ERR2221112.contigs.RAST.CDS.923, ERR2221112.contigs.RAST.CDS.2703, ERR2221112.contigs.RAST.CDS.2118, ERR2221112.contigs.RAST.CDS.1523, ERR2221112.contigs.RAST.CDS.88, ERR2221112.contigs.RAST.CDS.4227